C5-Branched dibasic acid metabolism - Sporomusa sphaeroides
KEGG pathway ssph00660
Organism: Sporomusa sphaeroides (Prokaryotes > Bacteria > other Bacillota > Sporomusa)
Genes are placed on KEGG's reference pathway by orthology. The organism may not use every step.
Class: Metabolism > Carbohydrate metabolism

Isoleucine biosynthesis, pyruvate => 2-oxobutanoate (module M00535, partly present)
(1) Pyruvate => (R)-2-Methylmalate. Reaction R07399. No gene is listed for this step.
(2) (R)-2-Methylmalate <=> 2-Methylmaleate. (R)-2-Methylmalate <=> 2-Methylmaleate + H2O (R03896, EC 4.2.1.35). Catalysed by 3-isopropylmalate/(R)-2-methylmalate dehydratase large subunit: leuC_1 (SPSPH_035200), dmdA (SPSPH_042530); 3-isopropylmalate/(R)-2-methylmalate dehydratase small subunit: dmdB_1 (SPSPH_035190), dmdB_2 (SPSPH_042520).
(3) 2-Methylmaleate <=> D-erythro-3-Methylmalate. 2-Methylmaleate + H2O <=> D-erythro-3-Methylmalate (R03898, EC 4.2.1.35). Catalysed by 3-isopropylmalate/(R)-2-methylmalate dehydratase large subunit: leuC_1, dmdA; 3-isopropylmalate/(R)-2-methylmalate dehydratase small subunit: dmdB_1, dmdB_2.
(4) D-erythro-3-Methylmalate <=> 2-Oxobutanoate. 2-Oxobutanoate + CO2 + NADH + H+ <=> D-erythro-3-Methylmalate + NAD+ (R00994, EC 1.1.1.85). Catalysed by 3-isopropylmalate dehydrogenase: leuB (SPSPH_042510).

Further reactions
* Pyruvate => (S)-2-Acetolactate. (S)-2-Acetolactate + CO2 <=> 2 Pyruvate (R00226, EC 2.2.1.6). Catalysed by acetolactate synthase I/II/III large subunit: ilvB_1 (SPSPH_023360), ilvB_2 (SPSPH_037740), ilvB_3 (SPSPH_042500); acetolactate synthase I/III small subunit: ilvH_1 (SPSPH_037730), ilvH_2 (SPSPH_042560).
* L-threo-3-Methylaspartate <=> L-Glutamate (R00262, EC 5.4.99.1). Catalysed by methylaspartate mutase sigma subunit: glmS_7 (SPSPH_031630); methylaspartate mutase epsilon subunit: glmE (SPSPH_031610).
* Itaconate <=> Itaconyl-CoA. ATP + Itaconate + CoA <=> ADP + Orthophosphate + Itaconyl-CoA (R02404, EC 6.2.1.5). Catalysed by succinyl-CoA synthetase alpha subunit: sucD (SPSPH_040100).
* L-threo-3-Methylaspartate => Mesaconate. L-threo-3-Methylaspartate <=> Mesaconate + Ammonia (R03696, EC 4.3.1.2). Catalysed by methylaspartate ammonia-lyase: SPSPH_031600.
